Organism: Coriobacterium glomerans PW2. Proteins placed by automatic annotation (unreviewed entries).

Sub-pathway: isopentenyl diphosphate from 1-deoxy-D-xylulose 5-phosphate
Step 1 of 6: 1-deoxy-D-xylulose-5-phosphate reductoisomerase (EC 1.1.1.267). Genes: dxr (Corgl_0890, F2N9H4)
  2-C-methyl-D-erythritol 4-phosphate + NADP(+) = 1-deoxy-D-xylulose 5-phosphate + NADPH + H(+) [RHEA:13717]
Step 2 of 6: 2-C-methyl-D-erythritol 4-phosphate cytidylyltransferase (EC 2.7.7.60). Genes: ispD (Corgl_1380, F2NAM5)
  2-C-methyl-D-erythritol 4-phosphate + CTP + H(+) = 4-CDP-2-C-methyl-D-erythritol + diphosphate [RHEA:13429]
Step 3 of 6: 4-(cytidine 5'-diphospho)-2-C-methyl-D-erythritol kinase (EC 2.7.1.148). Genes: ispE (Corgl_1399, F2NAP4)
  4-CDP-2-C-methyl-D-erythritol + ATP = 4-CDP-2-C-methyl-D-erythritol 2-phosphate + ADP + H(+) [RHEA:18437]
Step 4 of 6: 2-C-methyl-D-erythritol 2,4-cyclodiphosphate synthase (EC 4.6.1.12). Genes: ispF (Corgl_1379, F2NAM4)
  4-CDP-2-C-methyl-D-erythritol 2-phosphate = 2-C-methyl-D-erythritol 2,4-cyclic diphosphate + CMP [RHEA:23864]
Step 5 of 6: (E)-4-hydroxy-3-methylbut-2-enyl-diphosphate synthase (flavodoxin) (EC 1.17.7.3). Genes: ispG (Corgl_0892, F2N9H6)
  (2E)-4-hydroxy-3-methylbut-2-enyl diphosphate + oxidized [flavodoxin] + H2O + 2 H(+) = 2-C-methyl-D-erythritol 2,4-cyclic diphosphate + reduced [flavodoxin] [RHEA:43604]
Step 6 of 6: 4-hydroxy-3-methylbut-2-enyl diphosphate reductase (EC 1.17.7.4). Genes: ispH (Corgl_0908, F2N9J0)
  dimethylallyl diphosphate + 2 oxidized [2Fe-2S]-[ferredoxin] + H2O = (2E)-4-hydroxy-3-methylbut-2-enyl diphosphate + 2 reduced [2Fe-2S]-[ferredoxin] + 2 H(+) [RHEA:24825]
  isopentenyl diphosphate + 2 oxidized [2Fe-2S]-[ferredoxin] + H2O = (2E)-4-hydroxy-3-methylbut-2-enyl diphosphate + 2 reduced [2Fe-2S]-[ferredoxin] + 2 H(+) [RHEA:24488]

Pathway: isopentenyl diphosphate biosynthesis via DXP pathway (isoprenoid biosynthesis) in Coriobacterium glomerans PW2.
